Long day regulated expression of florigens

Organism: Solanum tuberosum
Source: Plant Reactome R-STU-8934036; GO: inflorescence development (GO:0010229)

Inferred computationally, by protein orthology, from the curated rice pathway; names of forms and residue numbers follow that pathway's proteins.

Parent pathway: Inflorescence development

Steps (the source gives no order; links and order are inferred where one step's product is used by another):

1. Expression of PhyB under long day photoperiod
Outputs: Homologues of PfrB
Location: nucleoplasm
Positive regulators: Long day Photoperiod
Where:
  Homologues of PfrB = any of LOC102577925, LOC102580316
Leads to: step 2, step 4

2. Expression of Hd1 under long day photoperiod
Outputs: Homologues of Hd1
Location: nucleoplasm
Inhibited by: Homologues of PfrB | HDR1:OSK4 | Homologues of COP1 | Hd1:Ghd7
Where:
  Homologues of Hd1 = any of PGSC0003DMG402010056, LOC102598089
  HDR1:OSK4 = complex of Ghost homologue of HDR1, PKIN1
  Homologues of COP1 = any of LOC102605430, LOC102592355
  Hd1:Ghd7 = complex of Ghost homologue of Ghd7, Homologues of Hd1
Leads to: step 3

3. Formation of OsHAPL1:DTH8:Hd1 regulatory complex
Reaction: LOC102588708 + Homologues of Hd1 + LOC102591894 → OsHAPL1:DTH8:Hd1
Location: nucleoplasm
Where:
  OsHAPL1:DTH8:Hd1 = complex of LOC102588708, Homologues of Hd1, LOC102591894

4. Expression of COL13
Outputs: LOC102582339
Location: nucleoplasm
Positive regulators: Homologues of PfrB

Participating genes (10): LOC102577925, LOC102580316, LOC102582339, LOC102588708, LOC102591894, LOC102592355, LOC102598089, LOC102605430, PGSC0003DMG402010056, PKIN1